Regulon: Tp57577_TGAC_v2_gene19428 targets
Species: Trifolium pratense
Database: PlantRegMap
Method: promoter motif matches that lie in conserved elements or pass the FunTFBS conservation filter

Targets with a functional binding site (FunTFBS) (10):
Tp57577_TGAC_v2_gene25104, Tp57577_TGAC_v2_gene20177, Tp57577_TGAC_v2_gene18721, Tp57577_TGAC_v2_gene18101, Tp57577_TGAC_v2_gene36936, Tp57577_TGAC_v2_gene37050, Tp57577_TGAC_v2_gene3682, Tp57577_TGAC_v2_gene19709, Tp57577_TGAC_v2_gene9457, Tp57577_TGAC_v2_gene24228

Targets with a motif in a conserved element (24):
Tp57577_TGAC_v2_gene4886, Tp57577_TGAC_v2_gene12349, Tp57577_TGAC_v2_gene38889, Tp57577_TGAC_v2_gene11518, Tp57577_TGAC_v2_gene23980, Tp57577_TGAC_v2_gene35264, Tp57577_TGAC_v2_gene8830, Tp57577_TGAC_v2_gene24525, Tp57577_TGAC_v2_gene36747, Tp57577_TGAC_v2_gene13058, Tp57577_TGAC_v2_gene35748, Tp57577_TGAC_v2_gene3568, Tp57577_TGAC_v2_gene38630, Tp57577_TGAC_v2_gene37793, Tp57577_TGAC_v2_gene3440, Tp57577_TGAC_v2_gene10272, Tp57577_TGAC_v2_gene31838, Tp57577_TGAC_v2_gene35560, Tp57577_TGAC_v2_gene7502, Tp57577_TGAC_v2_gene11942, Tp57577_TGAC_v2_gene6314, Tp57577_TGAC_v2_gene11904, Tp57577_TGAC_v2_gene37118, Tp57577_TGAC_v2_gene18596
